MapMan bin: Photosynthesis > photophosphorylation > photosystem II > PS-II complex > oxygen-evolving center (OEC) extrinsic components
Species: Durio zibethinus
Database: MapMan bin assignment (PLAZA 5.0)
Identifier: 1.1.1.2.2
Parent bin: Photosynthesis > photophosphorylation > photosystem II > PS-II complex
Child terms with annotated genes: Photosynthesis > photophosphorylation > photosystem II > PS-II complex > oxygen-evolving center (OEC) extrinsic components > component OEC33/PsbO (2); Photosynthesis > photophosphorylation > photosystem II > PS-II complex > oxygen-evolving center (OEC) extrinsic components > component OEC23/PsbP (1); Photosynthesis > photophosphorylation > photosystem II > PS-II complex > oxygen-evolving center (OEC) extrinsic components > component OEC16/PsbQ (2)

Photosynthesis > photophosphorylation > photosystem II > PS-II complex > oxygen-evolving center (OEC) extrinsic components > component OEC33/PsbO (2):
- Duzib187G0741
- Duzib147G1179

Photosynthesis > photophosphorylation > photosystem II > PS-II complex > oxygen-evolving center (OEC) extrinsic components > component OEC23/PsbP (1):
Duzib264G1267

Photosynthesis > photophosphorylation > photosystem II > PS-II complex > oxygen-evolving center (OEC) extrinsic components > component OEC16/PsbQ (2):
Duzib235G0889, Duzib192G0389
